# DNA replication - Paenibacillus durus
KEGG pathway pdu03030
Organism: Paenibacillus durus (Prokaryotes > Bacteria > Bacilli > Paenibacillus)
The steps and any description are KEGG's general ones. This genome's genes are matched to them by orthology.
Class: Genetic Information Processing > Replication and repair

A complex network of interacting proteins and enzymes is required for DNA replication. Generally, DNA replication follows a multistep enzymatic pathway. At the DNA replication fork, a DNA helicase (DnaB or MCM complex) precedes the DNA synthetic machinery and unwinds the duplex parental DNA in cooperation with the SSB or RPA. On the leading strand, replication occurs continuously in a 5 to 3 direction, whereas on the lagging strand, DNA replication occurs discontinuously by synthesis and joining of short Okazaki fragments. In prokaryotes, the leading strand replication apparatus consists of a DNA polymerase (pol III core), a sliding clamp (beta), and a clamp loader (gamma delta complex). The DNA primase (DnaG) is needed to form RNA primers. Normally, during replication of the lagging-strand DNA template, an RNA primer is removed either by an RNase H or by the 5 to 3 exonuclease activity of DNA pol I, and the DNA ligase joins the Okazaki fragments. In eukaryotes, three DNA polymerases (alpha, delta, and epsilon) have been identified. DNA primase forms a permanent complex with DNA polymerase alpha. PCNA and RFC function as a clamp and a clamp loader. FEN 1 and RNase H1 remove the RNA from the Okazaki fragments and DNA ligase I joins the DNA.

Genes:
PDUR_08265: hypothetical protein [K02342; EC 2.7.7.7]
PDUR_11115: DNA polymerase III subunit epsilon [K02342; EC 2.7.7.7]
PDUR_09785: DNA polymerase III subunit alpha [K02337; EC 2.7.7.7]
polC (PDUR_16375): DNA polymerase III PolC [K03763; EC 2.7.7.7]
PDUR_00640: DNA polymerase III subunit gamma/tau [K02343; EC 2.7.7.7]
PDUR_00100: ATPase [K02341; EC 2.7.7.7]
PDUR_20370: DNA polymerase III subunit delta [K02340; EC 2.7.7.7]
PDUR_00010: DNA polymerase III subunit beta [K02338; EC 2.7.7.7]
PDUR_27690: DNA helicase [K02314; EC 5.6.2.3]
PDUR_20055: DNA primase [K02316; EC 2.7.7.101]
PDUR_27750: single-stranded DNA-binding protein [K03111]
PDUR_18705: ribonuclease H [K03469; EC 3.1.26.4]
PDUR_16680: ribonuclease HII [K03470; EC 3.1.26.4]
PDUR_09910: DNA polymerase I [K02335; EC 2.7.7.7]
PDUR_24740: NAD-dependent DNA ligase LigA [K01972; EC 6.5.1.2]
